Organism: Rariglobus hedericola. Proteins placed by automatic annotation (unreviewed entries).

Sub-pathway: D-fructose 6-phosphate from N-acetylneuraminate
Step 5 of 5: glucosamine-6-phosphate deaminase (EC 3.5.99.6). Genes: nagB (FPL22_10090, A0A556QSK1)
  alpha-D-glucosamine 6-phosphate + H2O = beta-D-fructose 6-phosphate + NH4(+) [RHEA:12172]

Pathway: N-acetylneuraminate degradation (amino-sugar metabolism) in Rariglobus hedericola.
